Organism: Geomicrobium halophilum. Proteins placed by automatic annotation (unreviewed entries).

Other members. Genes: lspA (HNR44_001317, A0A841Q118)

Pathway: lipoprotein biosynthesis (signal peptide cleavage) (protein modification) in Geomicrobium halophilum.
